Organism: Aleadryas rufinucha. Proteins placed by automatic annotation (unreviewed entries).

Sub-pathway: acetoacetyl-CoA from succinyl-CoA
Step 1 of 1: 3-oxoacid CoA-transferase (EC 2.8.3.5). Genes: Oxct1 (ALERUF_R07178, A0A7K8I3P3)
  a 3-oxo acid + succinyl-CoA = a 3-oxoacyl-CoA + succinate [RHEA:24564]
  acetoacetate + succinyl-CoA = acetoacetyl-CoA + succinate [RHEA:25480]

Pathway: succinyl-CoA degradation (ketone metabolism) in Aleadryas rufinucha.
